# Steroid hormone biosynthesis - Macaca mulatta (rhesus monkey) (part 1 of 2)
KEGG pathway mcc00140
Organism: Macaca mulatta (rhesus monkey) (Eukaryotes > Animals > Mammals > Primates)
Genes are placed on KEGG's reference pathway by orthology. The organism may not use every step.
Class: Metabolism > Lipid metabolism

Steroid hormones derived from cholesterol are a class of biologically active compounds in vertebrates. The cholesterol side-chain cleavage enzyme CYP11A1 catalyzes conversion of cholesterol, a C27 compound, to the first C21 steroid, pregnenolone, which is converted by a bifunctional enzyme complex to the gestagen hormone, progesterone. Pregnenolone and progesterone are the starting materials for the three groups of steroids: C21 steroids of glucocorticoids and mineralocorticoids, C19 steroids of androgens, and C18 steroids of estrogens. (i) Progesterone is converted by hydroxylations at carbons 21 and 11 to corticosterone, which is further modified by hydroxylation and oxydoreduction at carbon 18 to yield aldosterone, a mineralcorticoid. Cortisol, the main glucocorticoid, is formed from 17alpha-hydroxyprogesterone with 11-deoxycortisol as an intermediate. (ii) Male hormone testosterone is formed from pregnenolone by two pathways, delta5 pathway via dehydroepiandrosterone and delta4 pathway via androstenedione. The enzyme CYP17A1 is responsible for the 17,20 lyase and 17alpha-hydroxylase activities in respective pathways. (iii) Female hormones estrone and estradiol are formed from testosterone and 4-androstene-3,17-dione by oxidative removal of the C19 methyl group and subsequent aromatization of ring A. In addition to these three groups, recent studies show that there is another group, termed neurosteroids, synthesized in the brain rather than the peripheral endocrine gland.

C19-Steroid hormone biosynthesis (androgen backdoor pathway), pregnenolone => androsterone => dihydrotestosterone (module M00977, complete in this genome):
1. Pregnenolone => 17alpha-Hydroxypregnenolone. Pregnenolone + [Reduced NADPH---hemoprotein reductase] + Oxygen <=> 17alpha-Hydroxypregnenolone + [Oxidized NADPH---hemoprotein reductase] + H2O (R03783, EC 1.14.14.19). Catalysed by steroid 17alpha-monooxygenase / 17alpha-hydroxyprogesterone deacetylase: CYP17A1 (678693).
2. 17alpha-Hydroxypregnenolone <=> 17alpha-Hydroxyprogesterone. 17alpha-Hydroxypregnenolone + NAD+ <=> 17alpha-Hydroxyprogesterone + NADH + H+ (R03327, EC 1.1.1.145, 5.3.3.1). Catalysed by 3beta-hydroxy-Delta5-steroid dehydrogenase / steroid Delta-isomerase: HSD3B2 (712686), HSD3B1 (713091), 713272, 715337.
3. 17alpha-Hydroxyprogesterone => 5alpha-Pregnan-17alpha-ol-3,20-dione. 5alpha-Pregnan-17alpha-ol-3,20-dione + NADP+ <=> 17alpha-Hydroxyprogesterone + NADPH + H+ (R13215, EC 1.3.1.22). Catalysed by 3-oxo-5-alpha-steroid 4-dehydrogenase 1: SRD5A1 (695103).
4. 5alpha-Pregnan-17alpha-ol-3,20-dione => 5alpha-Pregnane-3alpha,17alpha-diol-20-one. 5alpha-Pregnan-17alpha-ol-3,20-dione + NADH + H+ <=> 5alpha-Pregnane-3alpha,17alpha-diol-20-one + NAD+ (R13216, EC 1.1.1.239, 1.1.1.357). Catalysed by 3alpha-hydroxysteroid 3-dehydrogenase / chlordecone reductase: 722483, AKR1C4 (722490); 17beta-estradiol 17-dehydrogenase / all-trans-retinol dehydrogenase (NAD+) / 3alpha(17beta)-hydroxysteroid dehydrogenase (NAD+): HSD17B6 (713549). Alternatively: 5alpha-Pregnan-17alpha-ol-3,20-dione + NADPH + H+ <=> 5alpha-Pregnane-3alpha,17alpha-diol-20-one + NADP+ (R13217, EC 1.1.1.357). Catalysed by 3alpha-hydroxysteroid 3-dehydrogenase / chlordecone reductase: 722483, AKR1C4.
5. 5alpha-Pregnane-3alpha,17alpha-diol-20-one => Androsterone. 5alpha-Pregnane-3alpha,17alpha-diol-20-one + [Reduced NADPH---hemoprotein reductase] + Oxygen <=> Androsterone + Acetate + [Oxidized NADPH---hemoprotein reductase] + H2O (R13218, EC 1.14.14.32). Catalysed by steroid 17alpha-monooxygenase / 17alpha-hydroxyprogesterone deacetylase: CYP17A1.
6. Androsterone => Androstan-3alpha,17beta-diol. Androstan-3alpha,17beta-diol + NAD+ <=> Androsterone + NADH + H+ (R13039, EC 1.1.1.51, 1.1.1.-). Catalysed by aldo-keto reductase family 1 member C3: 100430336, 711440, AKR1C8 (722485), 722496; hydroxysteroid 17beta dehydrogenase 11: HSD17B11 (701203). Alternatively: Androsterone + NADPH + H+ <=> Androstan-3alpha,17beta-diol + NADP+ (R13219, EC 1.1.1.51, 1.1.1.64). Catalysed by aldo-keto reductase family 1 member C3: 100430336, 711440, AKR1C8, 722496; testosterone 17beta-dehydrogenase (NADP+): HSD17B3 (709843).
7. Androstan-3alpha,17beta-diol => Dihydrotestosterone. Androstan-3alpha,17beta-diol + NAD+ <=> Dihydrotestosterone + NADH + H+ (R04330, EC 1.1.1.239). Catalysed by 17beta-estradiol 17-dehydrogenase / all-trans-retinol dehydrogenase (NAD+) / 3alpha(17beta)-hydroxysteroid dehydrogenase (NAD+): HSD17B6. Alternatively: Androstan-3alpha,17beta-diol + NADP+ <=> Dihydrotestosterone + NADPH + H+ (R08963, EC 1.1.1.357, 1.1.1.50). Catalysed by 3alpha-hydroxysteroid 3-dehydrogenase / chlordecone reductase: 722483, AKR1C4.

Steroid hormone biosynthesis, cholesterol => pregnenolone => progesterone (module M00107, complete in this genome):
1. Cholesterol => 20alpha-Hydroxycholesterol. Cholesterol + Oxygen + 2 H+ + 2 Reduced adrenal ferredoxin <=> 20alpha-Hydroxycholesterol + H2O + 2 Oxidized adrenal ferredoxin (R01454, EC 1.14.15.6). Catalysed by cholesterol monooxygenase (side-chain-cleaving): CYP11A1 (708065).
2. 20alpha-Hydroxycholesterol => 20alpha,22beta-Dihydroxycholesterol. 20alpha-Hydroxycholesterol + Oxygen + 2 Reduced adrenal ferredoxin + 2 H+ <=> 20alpha,22beta-Dihydroxycholesterol + H2O + 2 Oxidized adrenal ferredoxin (R04854, EC 1.14.15.6). Catalysed by cholesterol monooxygenase (side-chain-cleaving): CYP11A1.
3. From the substrate of step 1: Cholesterol => 22(R)-Hydroxycholesterol. Cholesterol + Oxygen + 2 Reduced adrenal ferredoxin + 2 H+ <=> 22(R)-Hydroxycholesterol + H2O + 2 Oxidized adrenal ferredoxin (R02723, EC 1.14.15.6). Catalysed by cholesterol monooxygenase (side-chain-cleaving): CYP11A1.
4. 22(R)-Hydroxycholesterol => 20alpha,22beta-Dihydroxycholesterol. 22(R)-Hydroxycholesterol + Oxygen + 2 Reduced adrenal ferredoxin + 2 H+ <=> 20alpha,22beta-Dihydroxycholesterol + H2O + 2 Oxidized adrenal ferredoxin (R04855, EC 1.14.15.6). Catalysed by cholesterol monooxygenase (side-chain-cleaving): CYP11A1.
5. 20alpha,22beta-Dihydroxycholesterol => Pregnenolone. 20alpha,22beta-Dihydroxycholesterol + Oxygen + 2 Reduced adrenal ferredoxin + 2 H+ <=> 4-Methylpentanal + Pregnenolone + 2 H2O + 2 Oxidized adrenal ferredoxin (R03933, EC 1.14.15.6). Catalysed by cholesterol monooxygenase (side-chain-cleaving): CYP11A1.
6. Pregnenolone <=> Progesterone. Pregnenolone + NAD+ <=> Progesterone + NADH + H+ (R02216, EC 1.1.1.145, 5.3.3.1). Catalysed by 3beta-hydroxy-Delta5-steroid dehydrogenase / steroid Delta-isomerase: HSD3B2, HSD3B1, 713272, 715337.

C19/C18-Steroid hormone biosynthesis, pregnenolone => androstenedione => estrone (module M00110, complete in this genome):
1. Pregnenolone => 17alpha-Hydroxypregnenolone. Reaction R03783 (CYP17A1), as in step 1 of module M00977.
2. 17alpha-Hydroxypregnenolone => Dehydroepiandrosterone. 17alpha-Hydroxypregnenolone + [Reduced NADPH---hemoprotein reductase] + Oxygen <=> Dehydroepiandrosterone + Acetate + [Oxidized NADPH---hemoprotein reductase] + H2O (R08517, EC 1.14.14.32). Catalysed by steroid 17alpha-monooxygenase / 17alpha-hydroxyprogesterone deacetylase: CYP17A1.
3. Dehydroepiandrosterone => Androstenedione. Dehydroepiandrosterone + NAD+ <=> Androstenedione + NADH + H+ (R01837, EC 1.1.1.145, 5.3.3.1). Catalysed by 3beta-hydroxy-Delta5-steroid dehydrogenase / steroid Delta-isomerase: HSD3B2, HSD3B1, 713272, 715337.
4. Androstenedione => 19-Hydroxyandrost-4-ene-3,17-dione. Androstenedione + [Reduced NADPH---hemoprotein reductase] + Oxygen <=> 19-Hydroxyandrost-4-ene-3,17-dione + [Oxidized NADPH---hemoprotein reductase] + H2O (R01840, EC 1.14.14.14). Catalysed by aromatase: CYP19A1 (678697).
5. 19-Hydroxyandrost-4-ene-3,17-dione => 19-Oxoandrost-4-ene-3,17-dione. 19-Hydroxyandrost-4-ene-3,17-dione + [Reduced NADPH---hemoprotein reductase] + Oxygen <=> 19-Oxoandrost-4-ene-3,17-dione + [Oxidized NADPH---hemoprotein reductase] + 2 H2O (R04759, EC 1.14.14.14). Catalysed by aromatase: CYP19A1.
6. 19-Oxoandrost-4-ene-3,17-dione => Estrone. 19-Oxoandrost-4-ene-3,17-dione + Oxygen + [Reduced NADPH---hemoprotein reductase] <=> Estrone + Formate + [Oxidized NADPH---hemoprotein reductase] + H2O (R02351, EC 1.14.14.14). Catalysed by aromatase: CYP19A1.

C19-Steroid hormone biosynthesis, pregnenolone => testosterone => dihydrotestosterone (module M00976, complete in this genome):
1. Pregnenolone => 17alpha-Hydroxypregnenolone. Reaction R03783 (CYP17A1), as in step 1 of module M00977.
2. 17alpha-Hydroxypregnenolone => Dehydroepiandrosterone. Reaction R08517 (CYP17A1), as in step 2 of module M00110.
3. Dehydroepiandrosterone => Androstenedione. Reaction R01837 (HSD3B2, HSD3B1, 713272, 715337), as in step 3 of module M00110.
4. Androstenedione <=> Testosterone. Testosterone + NAD+ <=> Androstenedione + NADH + H+ (R01836, EC 1.1.1.239, 1.1.1.51). Catalysed by aldo-keto reductase family 1 member C3: 100430336, 711440, AKR1C8, 722496; 17beta-estradiol 17-dehydrogenase / 3alpha(17beta)-hydroxysteroid dehydrogenase (NAD+): HSD17B2 (714282); 17beta-estradiol 17-dehydrogenase / all-trans-retinol dehydrogenase (NAD+) / 3alpha(17beta)-hydroxysteroid dehydrogenase (NAD+): HSD17B6; 17beta-estradiol 17-dehydrogenase / 3alpha(17beta)-hydroxysteroid dehydrogenase (NAD+) / 3-oxoacyl-[acyl-carrier protein] reductase alpha subunit: HSD17B8 (718119). Alternatively: Testosterone + NADP+ <=> Androstenedione + NADPH + H+ (R01838, EC 1.1.1.51, 1.1.1.64). Catalysed by aldo-keto reductase family 1 member C3: 100430336, 711440, AKR1C8, 722496; testosterone 17beta-dehydrogenase (NADP+): HSD17B3.
5. Testosterone => Dihydrotestosterone. Dihydrotestosterone + NADP+ <=> Testosterone + NADPH + H+ (R02497, EC 1.3.1.22). Catalysed by 3-oxo-5-alpha-steroid 4-dehydrogenase 1: SRD5A1; 3-oxo-5-alpha-steroid 4-dehydrogenase 2: SRD5A2 (705676); 3-oxo-5-alpha-steroid 4-dehydrogenase 3 / polyprenol reductase: SRD5A3 (696381).

C21-Steroid hormone biosynthesis, progesterone => cortisol/cortisone (module M00109, complete in this genome):
1. Progesterone => 17alpha-Hydroxyprogesterone. Progesterone + [Reduced NADPH---hemoprotein reductase] + Oxygen <=> 17alpha-Hydroxyprogesterone + [Oxidized NADPH---hemoprotein reductase] + H2O (R02211, EC 1.14.14.19). Catalysed by steroid 17alpha-monooxygenase / 17alpha-hydroxyprogesterone deacetylase: CYP17A1.
2. 17alpha-Hydroxyprogesterone => 11-Deoxycortisol. 17alpha-Hydroxyprogesterone + [Reduced NADPH---hemoprotein reductase] + Oxygen <=> 11-Deoxycortisol + [Oxidized NADPH---hemoprotein reductase] + H2O (R03326, EC 1.14.14.16). Catalysed by steroid 21-monooxygenase: CYP21A2 (717020).
3. 11-Deoxycortisol => Cortisol. 11-Deoxycortisol + 2 Reduced ferredoxin + Oxygen + 2 H+ <=> Cortisol + 2 Oxidized ferredoxin + H2O (R02843, EC 1.14.15.4). Catalysed by steroid 11beta-monooxygenase: CYP11B1 (695793); steroid 11beta-monooxygenase / corticosterone 18-monooxygenase: CYP11B2 (695914).
4. Cortisol => Cortisone. Cortisol + NAD+ <=> Cortisone + NADH + H+ (R02834, EC 1.1.1.-). Catalysed by corticosteroid 11-beta-dehydrogenase isozyme 2: HSD11B2 (574396). Alternatively: Cortisol + NADP+ <=> Cortisone + NADPH + H+ (R02836, EC 1.1.1.146). Catalysed by corticosteroid 11-beta-dehydrogenase isozyme 1: HSD11B1 (574322), HSD11B1L (696612).

C21-Steroid hormone biosynthesis, progesterone => corticosterone/aldosterone (module M00108, complete in this genome):
1. Progesterone => 11-Deoxycorticosterone. Progesterone + [Reduced NADPH---hemoprotein reductase] + Oxygen <=> 11-Deoxycorticosterone + [Oxidized NADPH---hemoprotein reductase] + H2O (R02213, EC 1.14.14.16). Catalysed by steroid 21-monooxygenase: CYP21A2.
2. 11-Deoxycorticosterone => Corticosterone. 11-Deoxycorticosterone + 2 Reduced ferredoxin + Oxygen + 2 H+ <=> Corticosterone + 2 Oxidized ferredoxin + H2O (R03851, EC 1.14.15.4). Catalysed by steroid 11beta-monooxygenase: CYP11B1; steroid 11beta-monooxygenase / corticosterone 18-monooxygenase: CYP11B2.
3. Corticosterone => 18-Hydroxycorticosterone. Corticosterone + 2 Reduced adrenal ferredoxin + Oxygen + 2 H+ <=> 18-Hydroxycorticosterone + 2 Oxidized adrenal ferredoxin + H2O (R03262, EC 1.14.15.4, 1.14.15.5). Catalysed by steroid 11beta-monooxygenase / corticosterone 18-monooxygenase: CYP11B2.
4. 18-Hydroxycorticosterone => Aldosterone. 18-Hydroxycorticosterone + Reduced adrenal ferredoxin + Oxygen <=> Aldosterone + Oxidized adrenal ferredoxin + 2 H2O (R03263, EC 1.14.15.4, 1.14.15.5). Catalysed by steroid 11beta-monooxygenase / corticosterone 18-monooxygenase: CYP11B2.

Further reactions:
Pregnenolone => 21-Hydroxypregnenolone. Pregnenolone + [Reduced NADPH---hemoprotein reductase] + Oxygen <=> 21-Hydroxypregnenolone + [Oxidized NADPH---hemoprotein reductase] + H2O (R03784, EC 1.14.14.16). Catalysed by steroid 21-monooxygenase: CYP21A2.
21-Hydroxypregnenolone => 11-Deoxycorticosterone. 21-Hydroxypregnenolone + NAD+ <=> 11-Deoxycorticosterone + NADH + H+ (R04163, EC 1.1.1.145, 5.3.3.1). Catalysed by 3beta-hydroxy-Delta5-steroid dehydrogenase / steroid Delta-isomerase: HSD3B2, HSD3B1, 713272, 715337.
11-Deoxycorticosterone => 5alpha-Dihydrodeoxycorticosterone. 11-Deoxycorticosterone + NADPH + H+ <=> 5alpha-Dihydrodeoxycorticosterone + NADP+ (R08954, EC 1.3.1.22). Catalysed by 3-oxo-5-alpha-steroid 4-dehydrogenase 1: SRD5A1; 3-oxo-5-alpha-steroid 4-dehydrogenase 2: SRD5A2; 3-oxo-5-alpha-steroid 4-dehydrogenase 3 / polyprenol reductase: SRD5A3.
5alpha-Dihydrodeoxycorticosterone => Allotetrahydrodeoxycorticosterone. 5alpha-Dihydrodeoxycorticosterone + NADPH + H+ <=> Allotetrahydrodeoxycorticosterone + NADP+ (R08955, EC 1.1.1.213). Catalysed by aldo-keto reductase family 1 member C3: 100430336, 711440, AKR1C8, 722496.
Pregnenolone => 3beta-Hydroxypregn-5-en-20-one sulfate. Pregnenolone + Sulfate <=> 3beta-Hydroxypregn-5-en-20-one sulfate + H2O (R08942, EC 3.1.6.2). Catalysed by steryl-sulfatase: STS (707799).
Pregnenolone => 7alpha-Hydroxypregnenolone. Pregnenolone + NADPH + H+ + Oxygen <=> 7alpha-Hydroxypregnenolone + NADP+ + H2O (R08943, EC 1.14.14.29). Catalysed by 25/26-hydroxycholesterol 7alpha-hydroxylase: CYP7B1 (710188).
Pregnenolone => 3beta-Hydroxypregn-5-en-20-one sulfate. Pregnenolone + 3'-Phosphoadenylyl sulfate <=> 3beta-Hydroxypregn-5-en-20-one sulfate + Adenosine 3',5'-bisphosphate (R08978, EC 2.8.2.2). Catalysed by alcohol sulfotransferase: SULT2B1 (718739).
17alpha-Hydroxypregnenolone => 17alpha,21-Dihydroxypregnenolone. 17alpha-Hydroxypregnenolone + [Reduced NADPH---hemoprotein reductase] + Oxygen <=> 17alpha,21-Dihydroxypregnenolone + [Oxidized NADPH---hemoprotein reductase] + H2O (R04675, EC 1.14.14.16). Catalysed by steroid 21-monooxygenase: CYP21A2.
17alpha,21-Dihydroxypregnenolone => 11-Deoxycortisol. 11-Deoxycortisol + H+ + NADH <=> 17alpha,21-Dihydroxypregnenolone + NAD+ (R04849, EC 1.1.1.145, 5.3.3.1). Catalysed by 3beta-hydroxy-Delta5-steroid dehydrogenase / steroid Delta-isomerase: HSD3B2, HSD3B1, 713272, 715337.
17alpha,21-Dihydroxypregnenolone => 11beta,17alpha,21-Trihydroxypregnenolone. 17alpha,21-Dihydroxypregnenolone + 2 Reduced ferredoxin + Oxygen + 2 H+ <=> 11beta,17alpha,21-Trihydroxypregnenolone + 2 Oxidized ferredoxin + H2O (R04850, EC 1.14.15.4). Catalysed by steroid 11beta-monooxygenase: CYP11B1; steroid 11beta-monooxygenase / corticosterone 18-monooxygenase: CYP11B2.
11beta,17alpha,21-Trihydroxypregnenolone => Cortisol. Cortisol + H+ + NADH <=> 11beta,17alpha,21-Trihydroxypregnenolone + NAD+ (R02840, EC 1.1.1.145, 5.3.3.1). Catalysed by 3beta-hydroxy-Delta5-steroid dehydrogenase / steroid Delta-isomerase: HSD3B2, HSD3B1, 713272, 715337.
Cortisol => Dihydrocortisol. Dihydrocortisol + NADP+ <=> Cortisol + NADPH + H+ (R02841, EC 1.3.1.3). Catalysed by 3-oxo-5-beta-steroid 4-dehydrogenase: AKR1D1 (709863).
Dihydrocortisol => Urocortisol. Urocortisol + NAD+ <=> Dihydrocortisol + NADH + H+ (R04832, EC 1.1.1.50). Catalysed by 3alpha-hydroxysteroid 3-dehydrogenase / chlordecone reductase: 722483, AKR1C4.
Dihydrocortisol => Urocortisol. Urocortisol + NADP+ <=> Dihydrocortisol + NADPH + H+ (R04833, EC 1.1.1.50). Catalysed by 3alpha-hydroxysteroid 3-dehydrogenase / chlordecone reductase: 722483, AKR1C4.
11beta-Hydroxyandrost-4-ene-3,17-dione => Adrenosterone. 11beta-Hydroxyandrost-4-ene-3,17-dione + NADP+ <=> Adrenosterone + NADPH + H+ (R04758, EC 1.1.1.146). Catalysed by corticosteroid 11-beta-dehydrogenase isozyme 1: HSD11B1, HSD11B1L.
11beta-Hydroxyandrost-4-ene-3,17-dione => 11beta,17beta-Dihydroxy-4-androsten-3-one. 11beta,17beta-Dihydroxy-4-androsten-3-one + NAD+ <=> 11beta-Hydroxyandrost-4-ene-3,17-dione + NADH + H+ (R08945, EC 1.1.1.62). Catalysed by 17beta-estradiol 17-dehydrogenase: HSD17B1 (710392); 17beta-estradiol 17-dehydrogenase / very-long-chain 3-oxoacyl-CoA reductase: HSD17B12 (106993263); 17beta-estradiol 17-dehydrogenase / 3alpha(17beta)-hydroxysteroid dehydrogenase (NAD+): HSD17B2; 17beta-estradiol 17-dehydrogenase / all-trans-retinol dehydrogenase (NAD+) / 3alpha(17beta)-hydroxysteroid dehydrogenase (NAD+): HSD17B6; 17beta-estradiol 17-dehydrogenase / 3alpha(17beta)-hydroxysteroid dehydrogenase (NAD+) / 3-oxoacyl-[acyl-carrier protein] reductase alpha subunit: HSD17B8; 17beta-estradiol 17-dehydrogenase / 3beta-hydroxysteroid 3-dehydrogenase: HSD17B7 (720399).
11beta-Hydroxyandrost-4-ene-3,17-dione => 11beta,17beta-Dihydroxy-4-androsten-3-one. 11beta,17beta-Dihydroxy-4-androsten-3-one + NADP+ <=> 11beta-Hydroxyandrost-4-ene-3,17-dione + NADPH + H+ (R08980, EC 1.1.1.62). Catalysed by 17beta-estradiol 17-dehydrogenase: HSD17B1; 17beta-estradiol 17-dehydrogenase / very-long-chain 3-oxoacyl-CoA reductase: HSD17B12; 17beta-estradiol 17-dehydrogenase / 3alpha(17beta)-hydroxysteroid dehydrogenase (NAD+): HSD17B2; 17beta-estradiol 17-dehydrogenase / all-trans-retinol dehydrogenase (NAD+) / 3alpha(17beta)-hydroxysteroid dehydrogenase (NAD+): HSD17B6; 17beta-estradiol 17-dehydrogenase / 3alpha(17beta)-hydroxysteroid dehydrogenase (NAD+) / 3-oxoacyl-[acyl-carrier protein] reductase alpha subunit: HSD17B8; 17beta-estradiol 17-dehydrogenase / 3beta-hydroxysteroid 3-dehydrogenase: HSD17B7.
17alpha-Hydroxyprogesterone => 17alpha,20alpha-Dihydroxypregn-4-en-3-one. 17alpha,20alpha-Dihydroxypregn-4-en-3-one + NADP+ <=> 17alpha-Hydroxyprogesterone + NADPH + H+ (R03325, EC 1.1.1.149). Catalysed by 20alpha/3alpha-hydroxysteroid dehydrogenase / dihydrodiol dehydrogenase: AKR1C1 (711198), AKR1C2 (711360).
17alpha-Hydroxyprogesterone => 21-Deoxycortisol. 17alpha-Hydroxyprogesterone + 2 Reduced ferredoxin + Oxygen + 2 H+ <=> 21-Deoxycortisol + 2 Oxidized ferredoxin + H2O (R03329, EC 1.14.15.4). Catalysed by steroid 11beta-monooxygenase: CYP11B1; steroid 11beta-monooxygenase / corticosterone 18-monooxygenase: CYP11B2.
21-Deoxycortisol => Cortisol. 21-Deoxycortisol + [Reduced NADPH---hemoprotein reductase] + Oxygen <=> Cortisol + [Oxidized NADPH---hemoprotein reductase] + H2O (R02838, EC 1.14.14.16). Catalysed by steroid 21-monooxygenase: CYP21A2.
21-Deoxycortisol => 11beta-Hydroxyandrost-4-ene-3,17-dione. 21-Deoxycortisol + [Reduced NADPH---hemoprotein reductase] + Oxygen <=> 11beta-Hydroxyandrost-4-ene-3,17-dione + Acetate + [Oxidized NADPH---hemoprotein reductase] + H2O (R13460, EC 1.14.14.32). Catalysed by steroid 17alpha-monooxygenase / 17alpha-hydroxyprogesterone deacetylase: CYP17A1.
17alpha-Hydroxyprogesterone => Androstenedione. 17alpha-Hydroxyprogesterone + [Reduced NADPH---hemoprotein reductase] + Oxygen <=> Androstenedione + Acetate + [Oxidized NADPH---hemoprotein reductase] + H2O (R08518, EC 1.14.14.32). Catalysed by steroid 17alpha-monooxygenase / 17alpha-hydroxyprogesterone deacetylase: CYP17A1.
Androstenedione => 5beta-Androstane-3,17-dione. 5beta-Androstane-3,17-dione + NADP+ <=> H+ + NADPH + Androstenedione (R01835, EC 1.3.1.3). Catalysed by 3-oxo-5-beta-steroid 4-dehydrogenase: AKR1D1.
5beta-Androstane-3,17-dione => Etiocholanolone. Etiocholanolone + NAD+ <=> 5beta-Androstane-3,17-dione + NADH + H+ (R04309, EC 1.1.1.50). Catalysed by 3alpha-hydroxysteroid 3-dehydrogenase / chlordecone reductase: 722483, AKR1C4.
Etiocholanolone => Etiocholan-3alpha-ol-17-one 3-glucuronide. Etiocholanolone + UDP-glucuronate <=> Etiocholan-3alpha-ol-17-one 3-glucuronide + UDP (R04352, EC 2.4.1.17). Catalysed by glucuronosyltransferase: 100427327, 106992774, 114671445, 114678332, UGT2B33 (574147), UGT1A1 (574210), UGT2B9*2 (613249), UGT2B7 (708989), UGT2B4 (709132), 709234, UGT2A3 (709420), 710412, 718141, 720405.
5beta-Androstane-3,17-dione => Etiocholanolone. Etiocholanolone + NADP+ <=> 5beta-Androstane-3,17-dione + NADPH + H+ (R04310, EC 1.1.1.50). Catalysed by 3alpha-hydroxysteroid 3-dehydrogenase / chlordecone reductase: 722483, AKR1C4.
Androstenedione => 11beta-Hydroxyandrost-4-ene-3,17-dione. 2 Reduced adrenal ferredoxin + Androstenedione + Oxygen + 2 H+ <=> 11beta-Hydroxyandrost-4-ene-3,17-dione + 2 Oxidized adrenal ferredoxin + H2O (R02725, EC 1.14.15.4). Catalysed by steroid 11beta-monooxygenase: CYP11B1; steroid 11beta-monooxygenase / corticosterone 18-monooxygenase: CYP11B2.
Androstenedione => 5alpha-Androstane-3,17-dione. 5alpha-Androstane-3,17-dione + NADP+ <=> Androstenedione + NADPH + H+ (R10242, EC 1.3.1.22). Catalysed by 3-oxo-5-alpha-steroid 4-dehydrogenase 1: SRD5A1; 3-oxo-5-alpha-steroid 4-dehydrogenase 2: SRD5A2; 3-oxo-5-alpha-steroid 4-dehydrogenase 3 / polyprenol reductase: SRD5A3.
5alpha-Androstane-3,17-dione => Androsterone. Androsterone + NAD+ <=> 5alpha-Androstane-3,17-dione + NADH + H+ (R02476, EC 1.1.1.239, 1.1.1.357, 1.1.1.50). Catalysed by 3alpha-hydroxysteroid 3-dehydrogenase / chlordecone reductase: 722483, AKR1C4; 17beta-estradiol 17-dehydrogenase / all-trans-retinol dehydrogenase (NAD+) / 3alpha(17beta)-hydroxysteroid dehydrogenase (NAD+): HSD17B6.
Androsterone => Androsterone glucuronide. Androsterone + UDP-glucuronate <=> Androsterone glucuronide + UDP (R02478, EC 2.4.1.17). Catalysed by glucuronosyltransferase: 100427327, 106992774, 114671445, 114678332, UGT2B33, UGT1A1, UGT2B9*2, UGT2B7, UGT2B4, 709234, UGT2A3, 710412, 718141, 720405.
5alpha-Androstane-3,17-dione => Androsterone. Androsterone + NADP+ <=> 5alpha-Androstane-3,17-dione + NADPH + H+ (R02477, EC 1.1.1.357, 1.1.1.50). Catalysed by 3alpha-hydroxysteroid 3-dehydrogenase / chlordecone reductase: 722483, AKR1C4.
5alpha-Androstane-3,17-dione => Dihydrotestosterone. 5alpha-Androstane-3,17-dione + NADPH + H+ <=> Dihydrotestosterone + NADP+ (R13220, EC 1.1.1.51, 1.1.1.64). Catalysed by aldo-keto reductase family 1 member C3: 100430336, 711440, AKR1C8, 722496; testosterone 17beta-dehydrogenase (NADP+): HSD17B3.
5alpha-Androstane-3,17-dione => Dihydrotestosterone. 5alpha-Androstane-3,17-dione + NADH + H+ <=> Dihydrotestosterone + NAD+ (R13221, EC 1.1.1.51). Catalysed by aldo-keto reductase family 1 member C3: 100430336, 711440, AKR1C8, 722496.
Cholesterol => Cholesterol sulfate. Cholesterol + Sulfate <=> Cholesterol sulfate + H2O (R08941, EC 3.1.6.2). Catalysed by steryl-sulfatase: STS.
Cholesterol => Cholesterol sulfate. Cholesterol + 3'-Phosphoadenylyl sulfate <=> Cholesterol sulfate + Adenosine 3',5'-bisphosphate (R08977, EC 2.8.2.2). Catalysed by alcohol sulfotransferase: SULT2B1.
20alpha-Hydroxycholesterol => 17alpha,20alpha-Dihydroxycholesterol. 20alpha-Hydroxycholesterol + [Reduced NADPH---hemoprotein reductase] + Oxygen <=> 17alpha,20alpha-Dihydroxycholesterol + [Oxidized NADPH---hemoprotein reductase] + H2O (R04853, EC 1.14.14.19). Catalysed by steroid 17alpha-monooxygenase / 17alpha-hydroxyprogesterone deacetylase: CYP17A1.
17alpha,20alpha-Dihydroxycholesterol => 4-Methylpentanal + 17alpha-Hydroxypregnenolone. 17alpha,20alpha-Dihydroxycholesterol + 2 Oxygen + 4 H+ + 4 Reduced adrenal ferredoxin <=> 17alpha-Hydroxypregnenolone + 4-Methylpentanal + 3 H2O + 4 Oxidized adrenal ferredoxin (R04676, EC 1.14.15.6). Catalysed by cholesterol monooxygenase (side-chain-cleaving): CYP11A1.
